# Glycerophospholipid metabolism - Sphingomonas sanguinis
KEGG pathway ssag00564
Organism: Sphingomonas sanguinis (Prokaryotes > Bacteria > Alphaproteobacteria > Sphingomonas)
Derived from the reference map by orthology, which does not show that the pathway is active here.
Class: Metabolism > Lipid metabolism

[Reactions]
Phosphatidylcholine => Choline phosphate + 1,2-Diacyl-sn-glycerol. Phosphatidylcholine + H2O <=> 1,2-Diacyl-sn-glycerol + Choline phosphate (R01312, EC 3.1.4.3). Catalysed by phospholipase C: KV697_18165.
sn-Glycerol 3-phosphate <=> Glycerone phosphate. sn-Glycerol 3-phosphate + NAD+ <=> Glycerone phosphate + NADH + H+ (R00842, EC 1.1.1.94). Catalysed by glycerol-3-phosphate dehydrogenase (NAD(P)+): KV697_12575.
1-Acyl-sn-glycerol 3-phosphate => Phosphatidate. Phosphatidate + CoA <=> 1-Acyl-sn-glycerol 3-phosphate + Acyl-CoA (R02241, EC 2.3.1.51). Catalysed by 1-acyl-sn-glycerol-3-phosphate acyltransferase: KV697_13000.
sn-Glycerol 3-phosphate <=> Glycerone phosphate. sn-Glycerol 3-phosphate + NADP+ <=> Glycerone phosphate + NADPH + H+ (R00844, EC 1.1.1.94). Catalysed by glycerol-3-phosphate dehydrogenase (NAD(P)+): KV697_12575.
sn-Glycerol 3-phosphate => 1-Acyl-sn-glycerol 3-phosphate. Acyl phosphate + sn-Glycerol 3-phosphate <=> 1-Acyl-sn-glycerol 3-phosphate + Orthophosphate (R12241, EC 2.3.1.275). Catalysed by acyl phosphate:glycerol-3-phosphate acyltransferase: plsY (KV697_15235).
Phosphatidylethanolamine => Ethanolamine phosphate + 1,2-Diacyl-sn-glycerol. Phosphatidylethanolamine + H2O <=> 1,2-Diacyl-sn-glycerol + Ethanolamine phosphate (R02052, EC 3.1.4.3). Catalysed by phospholipase C: KV697_18165.
Phosphatidylglycerol => 1,2-Diacyl-sn-glycerol + 1,2-Diacyl-sn-glycerol. Phosphatidylglycerol + H2O <=> 1,2-Diacyl-sn-glycerol + sn-Glycerol 3-phosphate (R02027, EC 3.1.4.3). Catalysed by phospholipase C: KV697_18165.

[Modules complete in this genome]
Phosphatidylcholine (PC) biosynthesis, PE => PC (M00091)
Phosphatidylethanolamine (PE) biosynthesis, PA => PS => PE (M00093)
